Organism: Spirochaeta africana DSM 8902. Proteins placed by automatic annotation (unreviewed entries).

Member: D-alanine--D-alanine ligase (EC 6.3.2.4). Genes: ddl (Spiaf_1716, H9UJT0)
  2 D-alanine + ATP = D-alanyl-D-alanine + ADP + phosphate + H(+) [RHEA:11224]
Member: UDP-N-acetylmuramate dehydrogenase (EC 1.3.1.98). Genes: murB (Spiaf_2490, H9ULX8)
  UDP-N-acetyl-alpha-D-muramate + NADP(+) = UDP-N-acetyl-3-O-(1-carboxyvinyl)-alpha-D-glucosamine + NADPH + H(+) [RHEA:12248]
Member: glutamate racemase (EC 5.1.1.3). Genes: murI (Spiaf_1652, H9UJL7)
  L-glutamate = D-glutamate [RHEA:12813]
Member: UDP-N-acetylmuramoyl-L-alanine--D-glutamate ligase (EC 6.3.2.9). Genes: murD (Spiaf_1416, H9UIY6)
  UDP-N-acetyl-alpha-D-muramoyl-L-alanine + D-glutamate + ATP = UDP-N-acetyl-alpha-D-muramoyl-L-alanyl-D-glutamate + ADP + phosphate + H(+) [RHEA:16429]
Member: UDP-N-acetylglucosamine 1-carboxyvinyltransferase (EC 2.5.1.7). Genes: murA (Spiaf_2765, H9UMP6)
  phosphoenolpyruvate + UDP-N-acetyl-alpha-D-glucosamine = UDP-N-acetyl-3-O-(1-carboxyvinyl)-alpha-D-glucosamine + phosphate [RHEA:18681]
Member: UDP-N-acetylmuramate--L-alanine ligase (EC 6.3.2.8). Genes: murC (Spiaf_2428, H9ULR6)
  UDP-N-acetyl-alpha-D-muramate + L-alanine + ATP = UDP-N-acetyl-alpha-D-muramoyl-L-alanine + ADP + phosphate + H(+) [RHEA:23372]
Member: peptidoglycan glycosyltransferase (EC 2.4.99.28). Genes: rodA (Spiaf_1508, H9UJ74)
  [GlcNAc-(1->4)-Mur2Ac(oyl-L-Ala-gamma-D-Glu-L-Lys-D-Ala-D-Ala)](n)-di-trans,octa-cis-undecaprenyl diphosphate + beta-D-GlcNAc-(1->4)-Mur2Ac(oyl-L-Ala-gamma-D-Glu-L-Lys-D-Ala-D-Ala)-di-trans,octa-cis-undecaprenyl diphosphate = [GlcNAc-(1->4)-Mur2Ac(oyl-L-Ala-gamma-D-Glu-L-Lys-D-Ala-D-Ala)](n+1)-di-trans,octa-cis-undecaprenyl diphosphate + di-trans,octa-cis-undecaprenyl diphosphate + H(+) [RHEA:23708]
Member: UDP-N-acetylmuramoyl-tripeptide--D-alanyl-D-alanine ligase (EC 6.3.2.10). Genes: murF (Spiaf_2121, H9UKX6)
  D-alanyl-D-alanine + UDP-N-acetyl-alpha-D-muramoyl-L-alanyl-gamma-D-glutamyl-meso-2,6-diaminopimelate + ATP = UDP-N-acetyl-alpha-D-muramoyl-L-alanyl-gamma-D-glutamyl-meso-2,6-diaminopimeloyl-D-alanyl-D-alanine + ADP + phosphate + H(+) [RHEA:28374]
Member: phospho-N-acetylmuramoyl-pentapeptide-transferase (EC 2.7.8.13). Genes: mraY (Spiaf_2120, H9UKX5)
  UDP-N-acetyl-alpha-D-muramoyl-L-alanyl-gamma-D-glutamyl-meso-2,6-diaminopimeloyl-D-alanyl-D-alanine + di-trans,octa-cis-undecaprenyl phosphate = di-trans,octa-cis-undecaprenyl diphospho-N-acetyl-alpha-D-muramoyl-L-alanyl-D-glutamyl-meso-2,6-diaminopimeloyl-D-alanyl-D-alanine + UMP [RHEA:28386]
Member: undecaprenyldiphospho-muramoylpentapeptide beta-N-acetylglucosaminyltransferase (EC 2.4.1.227). Genes: murG (Spiaf_0588, H9UGP6)
  di-trans,octa-cis-undecaprenyl diphospho-N-acetyl-alpha-D-muramoyl-L-alanyl-D-glutamyl-meso-2,6-diaminopimeloyl-D-alanyl-D-alanine + UDP-N-acetyl-alpha-D-glucosamine = di-trans,octa-cis-undecaprenyl diphospho-[N-acetyl-alpha-D-glucosaminyl-(1->4)]-N-acetyl-alpha-D-muramoyl-L-alanyl-D-glutamyl-meso-2,6-diaminopimeloyl-D-alanyl-D-alanine + UDP + H(+) [RHEA:31227]
Other members. Genes: murJ (Spiaf_1530, H9UJ96), murE (Spiaf_1715, H9UJS9)

Pathway: peptidoglycan biosynthesis (cell wall biogenesis) in Spirochaeta africana DSM 8902.
